Protoporphyrin-IX biosynthesis in Pseudosporangium ferrugineum

Class: Porphyrin-containing compound metabolism. Proteins placed by automatic annotation (unreviewed entries).

Sub-pathway: 5-aminolevulinate from L-glutamyl-tRNA(Glu)
Step 1 of 2: glutamyl-tRNA reductase (EC 1.2.1.70). Genes: hemA (CLV70_108288, A0A2T0S4Z3)
  (S)-4-amino-5-oxopentanoate + tRNA(Glu) + NADP(+) = L-glutamyl-tRNA(Glu) + NADPH + H(+) [RHEA:12344]
Step 2 of 2: glutamate-1-semialdehyde 2,1-aminomutase (EC 5.4.3.8). Genes: hemL (CLV70_10649, A0A2T0S7E0)
  (S)-4-amino-5-oxopentanoate = 5-aminolevulinate [RHEA:14265]

Sub-pathway: coproporphyrinogen-III from 5-aminolevulinate
Step 1 of 4: porphobilinogen synthase (EC 4.2.1.24). Genes: CLV70_108285 (A0A2T0S4Z2)
  2 5-aminolevulinate = porphobilinogen + 2 H2O + H(+) [RHEA:24064]
Step 4 of 4: uroporphyrinogen decarboxylase (EC 4.1.1.37). Genes: hemE (CLV70_113112, A0A2T0RU34)
  uroporphyrinogen III + 4 H(+) = coproporphyrinogen III + 4 CO2 [RHEA:19865]
